# Sphingolipid metabolism - Toxoplasma gondii
KEGG pathway tgo00600
Organism: Toxoplasma gondii (Eukaryotes > Protists > Alveolates > Apicomplexans)
Derived from the reference map by orthology, which does not show that the pathway is active here.
Class: Metabolism > Lipid metabolism

## Ceramide biosynthesis (module M00094, partly present)
Step 1: Palmitoyl-CoA + L-Serine => 3-Dehydrosphinganine. Reaction R01281. No gene is listed for this step.
Step 2: 3-Dehydrosphinganine => Sphinganine. Sphinganine + NADP+ <=> 3-Dehydrosphinganine + NADPH + H+ (R02978, EC 1.1.1.102). Catalysed by 3-dehydrosphinganine reductase: TGME49_304470 (7893847).
Step 3: Sphinganine => Dihydroceramide. Reaction R06517. No gene is listed for this step.
Step 4: Dihydroceramide => N-Acylsphingosine. Dihydroceramide + 2 Ferrocytochrome b5 + Oxygen + 2 H+ <=> N-Acylsphingosine + 2 Ferricytochrome b5 + 2 H2O (R06519, EC 1.14.19.17). Catalysed by sphingolipid 4-desaturase/C4-monooxygenase: TGME49_237200 (7899392).

## Further reactions
* Sphinganine 1-phosphate => Sphinganine. Sphinganine 1-phosphate + H2O <=> Sphinganine + Orthophosphate (R06520, EC 3.1.3.4). Catalysed by phospholipid phosphatase: TGME49_247360 (7897948).
* Ceramide 1-phosphate => N-Acylsphingosine. Ceramide 1-phosphate + H2O <=> N-Acylsphingosine + Orthophosphate (R06522, EC 3.1.3.4). Catalysed by phospholipid phosphatase: TGME49_247360.
* Sphingosine 1-phosphate => Sphingosine. Sphingosine 1-phosphate + H2O <=> Sphingosine + Orthophosphate (R06521, EC 3.1.3.4). Catalysed by phospholipid phosphatase: TGME49_247360.
